Fatty Acid Degradation in Microbacterium resistens NBRC 103078
Subsystem of EMBL GEMs Microbacterium resistens NBRC 103078, a genome-scale metabolic model of Microbacterium resistens NBRC 103078. It holds 3 reactions and 8 genes.
The model file names no subsystems; reactions are grouped by the subsystem or pathway that their identifiers have in BiGG, VMH, KEGG or MetaCyc, so a group may be only a fragment of its pathway.

1. Acyl-CoA dehydrogenase (butanoyl-CoA) (ACOAD1), EC 1.3.99.2
   Crotonoyl-CoA + H+ + NADH → Butanoyl-CoA + NAD+  (cytosol)
   Genes: WP_067242521.1 or WP_067246369.1 or WP_067248111.1 or WP_067250262.1

2. Acyl-CoA dehydrogenase (hexanoyl-CoA) (ACOAD2), EC 1.3.1.44
   H+ + Trans-Hex-2-enoyl-CoA + NADH → Hexanoyl-CoA (n-C6:0CoA) + NAD+  (cytosol)
   Genes: WP_067242521.1 or WP_067248111.1 or WP_067250262.1

3. Fatty acid  CoA ligase  tetradecanoate (FACOAL140)
   ATP + CoA + Tetradecanoate (n-C14:0) → AMP + Diphosphate + Tetradecanoyl-CoA (n-C14:0CoA)  (cytosol)
   Genes: WP_067242111.1 or WP_067242430.1 or K8F61_RS05705 or WP_067246556.1